S-adenosylmethioninamine biosynthesis in Cordyceps militaris CM01

Class: Amine and polyamine biosynthesis. Proteins placed by automatic annotation (unreviewed entries).

Other members. Genes: CCM_04914 (G3JFA0)
